Organism: Caenimonas koreensis DSM 17982. Proteins placed by automatic annotation (unreviewed entries).

Member: phosphoenolpyruvate carboxykinase (GTP) (EC 4.1.1.32). Genes: pckG (GHT07_05780, A0A844ARB8)
  oxaloacetate + GTP = phosphoenolpyruvate + GDP + CO2 [RHEA:10388]
Member: pyruvate, water dikinase (EC 2.7.9.2). Genes: ppsA (GHT07_01615, A0A844B5Y9)
  pyruvate + ATP + H2O = phosphoenolpyruvate + AMP + phosphate + 2 H(+) [RHEA:11364]
Member: glucose-6-phosphate isomerase (EC 5.3.1.9). Genes: pgi (GHT07_16420, A0A844B6R5)
  alpha-D-glucose 6-phosphate = beta-D-fructose 6-phosphate [RHEA:11816]
Member: triose-phosphate isomerase (EC 5.3.1.1). Genes: tpiA (GHT07_11290, A0A844AU41)
  D-glyceraldehyde 3-phosphate = dihydroxyacetone phosphate [RHEA:18585]

Pathway: gluconeogenesis (carbohydrate biosynthesis) in Caenimonas koreensis DSM 17982.
